A KEGG organism pathway
Organism: Hemicordylus capensis (graceful crag lizard) (Eukaryotes > Animals > Reptiles > Squamata)
Projected from a reference pathway through KEGG orthologs, so not all of it need apply to this organism.

Genes
- DHFR (128342973): dihydrofolate reductase [K00287; EC 1.5.1.3]
- MTHFD1 (128339839): C-1-tetrahydrofolate synthase, cytoplasmic isoform X1 [K00288; EC 1.5.1.5, 3.5.4.9, 6.3.4.3]
- 128344708: betaine--homocysteine S-methyltransferase 1 [K00544; EC 2.1.1.5]
- MTR (128346652): methionine synthase isoform X1 [K00548; EC 2.1.1.13]
- TYMS (128322164): thymidylate synthase [K00560; EC 2.1.1.45]
- SHMT1 (128336490): serine hydroxymethyltransferase, cytosolic [K00600; EC 2.1.2.1]
- SHMT2 (128348026): serine hydroxymethyltransferase, mitochondrial isoform X1 [K00600; EC 2.1.2.1]
- FPGS (128338935): folylpolyglutamate synthase, mitochondrial isoform X1 [K01930; EC 6.3.2.17]
- MTHFS (128335126): 5-formyltetrahydrofolate cyclo-ligase isoform X1 [K01934; EC 6.3.3.2]
- 128327384: solute carrier organic anion transporter family, member 1B [K05043]
- 128336819: multidrug resistance-associated protein 1-like [K05665; EC 7.6.2.3]
- ABCC2 (128350914): ATP-binding cassette, subfamily C (CFTR/MRP), member 2 [K05666]
- ABCC3 (128345667): ATP-binding cassette, subfamily C (CFTR/MRP), member 3 [K05667]
- ABCC5 (128350814): ATP-binding cassette, subfamily C (CFTR/MRP), member 5 [K05668]
- ABCC4 (128351897): ATP-binding cassette, subfamily C (CFTR/MRP), member 4 [K05673]
- 128327145: broad substrate specificity ATP-binding cassette transporter ABCG2-like isoform X1 [K05681]
- 128328414: broad substrate specificity ATP-binding cassette transporter ABCG2-like isoform X1 [K05681]
- 128349903: broad substrate specificity ATP-binding cassette transporter ABCG2-like [K05681]
- 128350070: broad substrate specificity ATP-binding cassette transporter ABCG2-like isoform X1 [K05681]
- 128337330: solute carrier family 22 member 6-A-like [K08203]
- 128350853: folate receptor gamma-like isoform X1 [K13649]
- SLCO2B1 (128349732): solute carrier organic anion transporter family, member 2B [K14352]
- 128352500: putative N-acetylated-alpha-linked acidic dipeptidase isoform X1 [K14592; EC 3.4.17.21]
- SLC19A1 (128333652): solute carrier family 19 (folate transporter), member 1 [K14609]
- SLC46A1 (128336167): MFS transporter, PCFT/HCP family, solute carrier family 46 (folate transporter), member 1 [K14613]
- MTHFR (128338595): methylenetetrahydrofolate reductase (NADPH) isoform X1 [K25004; EC 1.5.1.53]

Name of this pathway: Folate transport and metabolism - Hemicordylus capensis (graceful crag lizard)
KEGG pathway hcg04981
Class: Organismal Systems > Digestive system
